Pathway: Glutathione metabolism - Brettanomyces nanus
KEGG pathway bnn00480
Organism: Brettanomyces nanus (Eukaryotes > Fungi > Ascomycetes > Pichiomycetes)
Derived from the reference map by orthology, which does not show that the pathway is active here.
Class: Metabolism > Metabolism of other amino acids

## Glutathione biosynthesis, glutamate => glutathione (module M00118, partly present)
(1) L-Glutamate => gamma-L-Glutamyl-L-cysteine. ATP + L-Glutamate + L-Cysteine <=> ADP + Orthophosphate + gamma-L-Glutamyl-L-cysteine (R00894, EC 6.3.2.2). Catalysed by glutamate---cysteine ligase catalytic subunit: FOA43_003280.
(2) gamma-L-Glutamyl-L-cysteine => Glutathione. ATP + gamma-L-Glutamyl-L-cysteine + Glycine <=> ADP + Orthophosphate + Glutathione (R00497, EC 6.3.2.3). Catalysed by glutathione synthase: FOA43_000448.

## Further reactions
- 5-Oxoproline => L-Glutamate. ATP + 5-Oxoproline + 2 H2O <=> ADP + Orthophosphate + L-Glutamate (R00251, EC 3.5.2.9). Catalysed by 5-oxoprolinase (ATP-hydrolysing): FOA43_004464, FOA43_001521.
- NADPH + Glutathione disulfide => NADP+ + Glutathione. 2 Glutathione + NADP+ <=> Glutathione disulfide + NADPH + H+ (R00115, EC 1.8.1.7). Catalysed by glutathione reductase (NADPH): GLR1 (FOA43_002676).
- RX + Glutathione => R-S-Glutathione. RX + Glutathione <=> Halide + R-S-Glutathione (R03522, EC 2.5.1.18). Catalysed by glutathione S-transferase: FOA43_004417, FOA43_001975.
- Glutathione <=> Cys-Gly + 5-Oxoproline (R11861, EC 4.3.2.7). Catalysed by glutathione-specific gamma-glutamylcyclotransferase: FOA43_003473.
- Glutathione => Glutathione disulfide. 2 Glutathione + ROOH <=> Glutathione disulfide + H2O + ROH (R12578, EC 1.11.1.27). Catalysed by glutaredoxin/glutathione-dependent peroxiredoxin: PRX1 (FOA43_004088), FOA43_004104.
- Spermidine => Spermine. S-Adenosylmethioninamine + Spermidine <=> 5'-Methylthioadenosine + Spermine (R02869, EC 2.5.1.22). Catalysed by spermine synthase: FOA43_002197.
- Tryparedoxin => Tryparedoxin disulfide. 2'-Deoxyribonucleoside diphosphate + Tryparedoxin disulfide + H2O <=> Ribonucleoside diphosphate + Tryparedoxin (R08363, EC 1.17.4.1). Catalysed by ribonucleoside-diphosphate reductase subunit M1: RNR1 (FOA43_000126), FOA43_002267; ribonucleoside-diphosphate reductase subunit M2: RNR2 (FOA43_001068).
- Trypanothione => Trypanothione disulfide. 2'-Deoxyribonucleoside diphosphate + Trypanothione disulfide + H2O <=> Ribonucleoside diphosphate + Trypanothione (R08364, EC 1.17.4.1). Catalysed by ribonucleoside-diphosphate reductase subunit M1: RNR1, FOA43_002267; ribonucleoside-diphosphate reductase subunit M2: RNR2.
- NADP+ => NADPH. Isocitrate + NADP+ <=> 2-Oxoglutarate + CO2 + NADPH + H+ (R00267, EC 1.1.1.42). Catalysed by isocitrate dehydrogenase: IDP2 (FOA43_002810), IDP1 (FOA43_004504).
- NADP+ => NADPH. 6-Phospho-D-gluconate + NADP+ <=> D-Ribulose 5-phosphate + CO2 + NADPH + H+ (R01528, EC 1.1.1.44). Catalysed by 6-phosphogluconate dehydrogenase: GND1 (FOA43_003737).
- NADP+ => NADPH. beta-D-Glucose 6-phosphate + NADP+ <=> D-Glucono-1,5-lactone 6-phosphate + NADPH + H+ (R02736, EC 1.1.1.363, 1.1.1.49). Catalysed by glucose-6-phosphate 1-dehydrogenase: FOA43_003546.
- L-Ornithine => Putrescine. L-Ornithine <=> Putrescine + CO2 (R00670, EC 4.1.1.17). Catalysed by ornithine decarboxylase: FOA43_004523.
- Putrescine => Spermidine. S-Adenosylmethioninamine + Putrescine <=> 5'-Methylthioadenosine + Spermidine (R01920, EC 2.5.1.16). Catalysed by spermidine synthase: SPE3 (FOA43_000027).
- Cadaverine => Aminopropylcadaverine. S-Adenosylmethioninamine + Cadaverine <=> 5'-Methylthioadenosine + Aminopropylcadaverine (R08359, EC 2.5.1.16). Catalysed by spermidine synthase: SPE3.
